# Coenzyme metabolism > molybdenum cofactor biosynthesis > molybdenum ion insertion

Organism: Salvia bowleyana
Source: MapMan bin assignment (PLAZA 5.0)

Coenzyme metabolism > molybdenum cofactor biosynthesis > molybdenum ion insertion > bifunctional molybdopterin adenylyltransferase and molybdenumtransferase (CNX1) (1):
SalBow3G4459

Identifier: 7.1.3
Parent bin: Coenzyme metabolism > molybdenum cofactor biosynthesis
Child terms with annotated genes: Coenzyme metabolism > molybdenum cofactor biosynthesis > molybdenum ion insertion > bifunctional molybdopterin adenylyltransferase and molybdenumtransferase (CNX1) (1)
